Sulfoquinovose metabolism - Spermophilus citellus (European ground squirrel)
KEGG pathway scil00566
Organism: Spermophilus citellus (European ground squirrel)
Genes are placed on KEGG's reference pathway by orthology. The organism may not use every step.
Only part of this genome's gene assignments is listed here.

## Reactions
- (2R)-3-Sulfolactate <=> 3-Sulfopyruvate. (2R)-3-Sulfolactate + NAD+ <=> 3-Sulfopyruvate + NADH + H+ (R07136, EC 1.1.1.37). Catalysed by malate dehydrogenase: MDH2 (308650874).
